Polyketide sugar unit biosynthesis - Arthrobacter agilis
KEGG pathway aagi00523
Organism: Arthrobacter agilis (Prokaryotes > Bacteria > Actinomycetota > Arthrobacter)
Derived from the reference map by orthology, which does not show that the pathway is active here.
Class: Metabolism > Metabolism of terpenoids and polyketides

[dTDP-L-Rha biosynthesis, Glc-1P => dTDP-L-Rha (module M00793, complete in this genome)]
1. D-Glucose 1-phosphate => dTDP-glucose. dTTP + D-Glucose 1-phosphate <=> Diphosphate + dTDP-glucose (R02328, EC 2.7.7.24). Catalysed by glucose-1-phosphate thymidylyltransferase: rmlA (NCTC2676_1_01989).
2. dTDP-glucose => dTDP-4-oxo-6-deoxy-D-glucose. dTDP-glucose <=> dTDP-4-oxo-6-deoxy-D-glucose + H2O (R06513, EC 4.2.1.46). Catalysed by dTDP-glucose 4,6-dehydratase: rmlB (NCTC2676_1_01735).
3. dTDP-4-oxo-6-deoxy-D-glucose <=> dTDP-4-dehydro-beta-L-rhamnose (R06514, EC 5.1.3.13). Catalysed by dTDP-4-dehydrorhamnose 3,5-epimerase/reductase: rfbC (NCTC2676_1_01734).
4. dTDP-4-dehydro-beta-L-rhamnose => dTDP-L-rhamnose. dTDP-L-rhamnose + NADP+ <=> dTDP-4-dehydro-beta-L-rhamnose + NADPH + H+ (R02777, EC 1.1.1.133). Catalysed by dTDP-4-dehydrorhamnose 3,5-epimerase/reductase: rfbC.

[Compounds on the reference map, across all species]
D-Glucose 1-phosphate; dTDP-4-dehydro-beta-L-rhamnose; dTDP-glucose; dTDP-6-deoxy-beta-L-talose; dTDP-L-rhamnose; dTDP-4-amino-4,6-dideoxy-D-glucose; dTDP-D-glucuronate; dTDP-3,4-dioxo-2,6-dideoxy-D-glucose; dTDP-D-fucose; dTDP-4-dimethylamino-4,6-dideoxy-5-C-methyl-D-allose; dTDP-4-oxo-5-C-methyl-L-rhamnose; dTDP-4-amino-4,6-dideoxy-5-C-methyl-D-allose; dTDP-4-oxo-6-deoxy-D-glucose; dTDP-3-oxo-6-deoxy-D-glucose; dTDP-3-oxo-4,6-dideoxy-D-glucose; dTDP-3-amino-3,4,6-trideoxy-D-glucose; dTDP-D-desosamine; dTDP-6-deoxy-D-allose; dTDP-3-methyl-4-oxo-2,6-dideoxy-L-allose; dTDP-L-mycarose; Maltol; dTDP-L-megosamine; dTDP-L-olivose; dTDP-L-oleandrose; dTDP-4-oxo-2,6-dideoxy-D-glucose; dTDP-3-amino-3,6-dideoxy-D-glucose; dTDP-4-oxo-6-deoxy-D-allose; dTDP-4-oxo-2,6-dideoxy-L-mannose; dTDP-4-oxo-2,6-dideoxy-D-allose; dTDP-D-mycaminose; dTDP-3-amino-2,3,6-trideoxy-4-keto-D-glucose; dTDP-5-dimethyl-L-lyxose; dTDP-3-oxo-2,6-dideoxy-D-glucose; dTDP-2,6-dideoxy-D-kanosamine; dTDP-D-angolosamine; dTDP-4-oxo-2,3,6-trideoxy-D-glucose; dTDP-4-amino-2,3,4,6-tetradeoxy-D-glucose; dTDP-D-forosamine; dTDP-3-methyl-4-oxo-2,6-dideoxy-D-glucose; dTDP-3-amino-3,6-dideoxy-alpha-D-galactopyranose; dTDP-3-dimethylamino-3,6-dideoxy-alpha-D-galactopyranose; dTDP-3-dehydro-6-deoxy-alpha-D-galactopyranose; dTDP-3-acetamido-3,6-dideoxy-alpha-D-galactopyranose; dTDP-alpha-D-fucofuranose; dTDP-3-O-methyl-4-oxo-2,6-dideoxy-L-mannose; dTDP-3-N,N-dimethylamino-2,3,6-trideoxy-4-keto-D-glucose; dTDP-3-N,N-dimethylamino-4-oxo-2,3,6-trideoxy-L-allose; dTDP-4-hydroxyamino-4,6-dideoxy-alpha-D-glucose; dTDP-4-deoxy-4-thio-alpha-D-digitoxose; dTDP-3-O-methyl-beta-L-rhamnose; dTDP-4-oxo-alpha-D-xylose; dTDP-4-oxo-2-deoxy-alpha-D-pentos-2-ene; dTDP-4-oxo-2-deoxy-beta-L-xylose; dTDP-4-amino-2,4-dideoxy-beta-L-xylose; dTDP-4-methylamino-2,4-dideoxy-beta-L-xylose; dTDP-4-ethylamino-3-O-methyl-2,4-dideoxy-L-threo-pentopyranose; dTDP-3-methyl-4-oxo-alpha-D-ribopyranose; dTDP-madurosamine

[Modules complete in this genome]
* dTDP-L-Rha biosynthesis, Glc-1P => dTDP-L-Rha (M00793)

[Related pathways]
* Novobiocin biosynthesis; Amino sugar and nucleotide sugar metabolism; Streptomycin biosynthesis
